Organism: Anthoceros agrestis
Source: MapMan bin assignment (PLAZA 5.0)

Genes assigned to this bin (1):
- AagrBONN_evm.TU.Sc2ySwM_368.375

MapMan bin: Protein modification > glycosylation > O-linked glycosylation > hydroxyproline O-linked glycosylation > arabinosyltransferase (RRA)
Identifier: 18.1.2.1.4
Parent bin: Protein modification > glycosylation > O-linked glycosylation > hydroxyproline O-linked glycosylation
